Cytoskeleton organisation > microtubular network > microtubule dynamics
Actinidia chinensis, MapMan bin assignment (PLAZA 5.0)

Identifier: 20.1.5
Parent bin: Cytoskeleton organisation > microtubular network
Child terms with annotated genes: Cytoskeleton organisation > microtubular network > microtubule dynamics > microtubule (MT) plus-end-tracking (10); Cytoskeleton organisation > microtubular network > microtubule dynamics > microtubule-stabilizing factor (WDL) (16); Cytoskeleton organisation > microtubular network > microtubule dynamics > microtubule growth pause state regulator (SPR2) (1); Cytoskeleton organisation > microtubular network > microtubule dynamics > cortical microtubule organisation (13)

Cytoskeleton organisation > microtubular network > microtubule dynamics > microtubule (MT) plus-end-tracking (10):
Actinidia16461, Actinidia13106, Actinidia18980, Actinidia03811, Actinidia05271, Actinidia38248, Actinidia12021, Actinidia36465, Actinidia19043, Actinidia04906

Cytoskeleton organisation > microtubular network > microtubule dynamics > microtubule-stabilizing factor (WDL) (16):
Actinidia03969 Actinidia04476 Actinidia05949 Actinidia07950 Actinidia13235 Actinidia14604 Actinidia14972 Actinidia14992 Actinidia15132 Actinidia17462 Actinidia18426 Actinidia22345 Actinidia36154 Actinidia36668 Actinidia37771 Actinidia40084

Cytoskeleton organisation > microtubular network > microtubule dynamics > microtubule growth pause state regulator (SPR2) (1):
Actinidia35329

Cytoskeleton organisation > microtubular network > microtubule dynamics > cortical microtubule organisation (13):
Actinidia00375, Actinidia02621, Actinidia09400, Actinidia13509, Actinidia15046, Actinidia16515, Actinidia16809, Actinidia20336, Actinidia21587, Actinidia21808, Actinidia24447, Actinidia27087, Actinidia34579
